Organism: Fusarium culmorum. Proteins placed by automatic annotation (unreviewed entries).

Member: tetrahydrofolate synthase (EC 6.3.2.17). Genes: FCULG_00003323 (A0A2T4HBD2), FCULG_00003324 (A0A2T4HBG0)
  (6S)-5,6,7,8-tetrahydrofolyl-(gamma-L-Glu)(n) + L-glutamate + ATP = (6S)-5,6,7,8-tetrahydrofolyl-(gamma-L-Glu)(n+1) + ADP + phosphate + H(+) [RHEA:10580]
Other members. Genes: FCULG_00009311 (A0A2T4GHC7)

Pathway: tetrahydrofolylpolyglutamate biosynthesis (cofactor biosynthesis) in Fusarium culmorum.
